One subsystem of KBase model GCF_000219045.1, a genome-scale metabolic model of Francisella salina: 3 reactions and 4 genes.
The model file names no subsystems; reactions are grouped by the subsystem or pathway that their identifiers have in BiGG, VMH, KEGG or MetaCyc, so a group may be only a fragment of its pathway.

1. 6-Carboxyhexanoyl-CoA:L-alanine C-carboxyhexanoyltransferase (decarboxylating), EC 2.3.1.47
   L-Alanine + H+ + Pimeloyl-CoA => CoA + CO2 + 8-Amino-7-oxononanoate  (cytosol)
   Genes: F7308_RS06590

2. S-Adenosyl-L-methionine:8-amino-7-oxononanoate aminotransferase, EC 2.6.1.62
   S-Adenosyl-L-methionine + 8-Amino-7-oxononanoate <=> 7-8-Diaminononanoate + S-Adenosyl-4-methylthio-2-oxobutanoate  (cytosol)
   Genes: F7308_RS06600 and F7308_RS08310

3. 7,8-Diaminononanoate:carbon-dioxide cyclo-ligase, EC 6.3.3.3
   ATP + CO2 + 7-8-Diaminononanoate => ADP + Phosphate + 3 H+ + Dethiobiotin  (cytosol)
   Genes: F7308_RS06580

Subsystem: Biotin metabolism